TGF-beta receptor signaling activates SMADs

Organism: Canis familiaris
Source: Reactome R-CFA-2173789; GO: transforming growth factor beta receptor signaling pathway (GO:0007179)

Inferred computationally, by protein orthology, from the curated human pathway; names of forms and residue numbers follow that pathway's proteins.

Evidence (PubMed): 9233797, 18243111, 20207738, 15564041, 8947046, 15350224, 9670020, 7737999, 11100470, 9311995, 12482908, 7693660, 8047140, 9865696, 11779505, 8980228, 1333888, 9346966, 21423151, 8242743

Parent pathway: Signaling by TGF-beta Receptor Complex
Child pathways:
- Downregulation of TGF-beta receptor signaling

Steps, following the curated links (steps without a link are placed after those that make their inputs):

Reaction 1: Dimeric TGFB1 binds to TGFBR2 homodimer
2 TGFBR2 [plasma membrane] + Dimeric TGFB1 [extracellular region] => Dimeric TGFB1:TGFBR2 homodimer [plasma membrane]
Positive regulators: TGFB1,TGFB2:TGFBR3:TGFBR2 [plasma membrane]
Inhibitors (-): TGFBR3(1-783):TGFB1,TGFB2 [extracellular region]
Where:
  Dimeric TGFB1 = complex of 2 TGFB1
  Dimeric TGFB1:TGFBR2 homodimer = complex of TGFBR2 homodimer, Dimeric TGFB1
  TGFBR2 homodimer = complex of 2 TGFBR2
  TGFBR3(1-783):TGFB1,TGFB2 = complex of TGFBR3(21-851), TGFB1,TGFB2
  TGFB1,TGFB2 = any of TGFB1, TGFB2
  TGFB1,TGFB2:TGFBR3:TGFBR2 = complex of TGFBR2, TGFB1,TGFB2:TGFBR3
  TGFB1,TGFB2:TGFBR3 = complex of TGFBR3, TGFB1,TGFB2
Evidence (PubMed): 8391934, 19720988, 1333888, 8106553, 7693660, 8242743
Leads to: step 2

Reaction 2: TGFBR2 recruits TGFBR1
2 TGFBR1:FKBP1A [plasma membrane] + Dimeric TGFB1:TGFBR2 homodimer [plasma membrane] => TGFB1:TGFBR2:TGFBR1 [plasma membrane] + 2 FKBP1A [cytosol]
Positive regulators: TGFB1,TGFB2:TGFBR3:TGFBR2 [plasma membrane]
Where:
  TGFBR1:FKBP1A = complex of FKBP1A, TGFBR1
  TGFB1:TGFBR2:TGFBR1 = complex of TGFBR2 homodimer, Dimeric TGFB1, TGFBR1 homodimer
  TGFBR1 homodimer = complex of 2 TGFBR1
Evidence (PubMed): 9233797, 8391934, 20625381, 11323414, 1333888, 7693660, 8242743
Leads to: step 3

Reaction 3: TGFBR2 phosphorylates TGFBR1
TGFB1:TGFBR2:TGFBR1 [plasma membrane] + 12 ATP [cytosol] => TGFB1:TGFBR2:p-TGFBR1 [plasma membrane] + 12 ADP [cytosol]
Catalysed by: TGFB1:TGFBR2:TGFBR1 [plasma membrane], transforming growth factor beta receptor activity, type II (active unit: TGFBR2 homodimer) (EC 2.7.11.30)
Where:
  TGFB1:TGFBR2:p-TGFBR1 = complex of TGFBR2 homodimer, p-TGFBR1, Dimeric TGFB1
  p-TGFBR1 = complex of 2 p-4S,T185,T186-TGFBR1
  p-4S,T185,T186-TGFBR1: with O-phospho-L-serine at 165, O-phospho-L-threonine at 185, O-phospho-L-threonine at 186, O-phospho-L-serine at 187, O-phospho-L-serine at 189, O-phospho-L-serine at 191
Evidence (PubMed): 8947046, 8047140, 18469808
Leads to: step 4

Reaction 4: An anchoring protein, ZFYVE9 (SARA), recruits SMAD2/3
TGFB1:TGFBR2:p-TGFBR1 [plasma membrane] + SMAD2,3 [cytosol] + ZFYVE9-1 [early endosome membrane] => TGFB1:p-TGFBR:ZFYVE9:SMAD2/3 [early endosome membrane]
Where:
  SMAD2,3 = any of SMAD2, Madh3
  TGFB1:p-TGFBR:ZFYVE9:SMAD2/3 = complex of TGFBR2 homodimer, p-TGFBR1, Dimeric TGFB1, SMAD2,3, ZFYVE9-1
Evidence (PubMed): 9865696
Leads to: step 5

Reaction 5: Activated type I receptor phosphorylates SMAD2/3 directly
TGFB1:p-TGFBR:ZFYVE9:SMAD2/3 [early endosome membrane] + 2 ATP [cytosol] => TGFB1:p-TGFBR:ZFYVE9:p-2S-SMAD2,3 [early endosome membrane] + 2 ADP [cytosol]
Catalysed by: TGFB1:p-TGFBR:ZFYVE9:SMAD2/3 [early endosome membrane], transmembrane receptor protein serine/threonine kinase activity (active unit: p-TGFBR1) (EC 2.7.11.30)
Where:
  TGFB1:p-TGFBR:ZFYVE9:p-2S-SMAD2,3 = complex of TGFBR2 homodimer, p-TGFBR1, Dimeric TGFB1, p-S465,467-SMAD2,p-S423,425-SMAD3, ZFYVE9-1
  p-S465,467-SMAD2,p-S423,425-SMAD3 = any of phospho-SMAD2 {O-phospho-L-serine at 465, O-phospho-L-serine at 467}, phospho-Madh3 {O-phospho-L-serine at 423, O-phospho-L-serine at 425}
Evidence (PubMed): 11100470
Leads to: step 6

Reaction 6: Phosphorylated SMAD2/3 dissociates from TGFBR
TGFB1:p-TGFBR:ZFYVE9:p-2S-SMAD2,3 [early endosome membrane] => TGFB1:p-TGFBR:ZFYVE9 [early endosome membrane] + p-S465,467-SMAD2,p-S423,425-SMAD3 [cytosol]
Where:
  TGFB1:p-TGFBR:ZFYVE9 = complex of TGFBR2 homodimer, p-TGFBR1, Dimeric TGFB1, ZFYVE9-1
Evidence (PubMed): 8980228, 9346966, 15350224, 9311995
Leads to: step 7
Leads on, in another pathway, to: PMEPA1 sequesters phosphorylated SMAD2/3 (in Downregulation of TGF-beta receptor signaling); MTMR4 binds phosphorylated SMAD2/3 (in Downregulation of TGF-beta receptor signaling)

Reaction 7: Phosphorylated SMAD2 and SMAD3 form a complex with SMAD4
3 SMAD4 + 3 p-S465,467-SMAD2,p-S423,425-SMAD3 => p-2S-SMAD2,3:SMAD4
Location: cytosol
Where:
  p-2S-SMAD2,3:SMAD4 = any of p-2S-SMAD2:p-2S-SMAD2:SMAD4, p-2S-SMAD2:p-2S-SMAD3:SMAD4, p-2S-SMAD3:p-2S-SMAD3:SMAD4
  p-2S-SMAD2:p-2S-SMAD2:SMAD4 = complex of SMAD4, 2 phospho-SMAD2 {O-phospho-L-serine at 465, O-phospho-L-serine at 467}
  p-2S-SMAD2:p-2S-SMAD3:SMAD4 = complex of SMAD4, phospho-SMAD2 {O-phospho-L-serine at 465, O-phospho-L-serine at 467}, phospho-Madh3 {O-phospho-L-serine at 423, O-phospho-L-serine at 425}
  p-2S-SMAD3:p-2S-SMAD3:SMAD4 = complex of SMAD4, 2 phospho-Madh3 {O-phospho-L-serine at 423, O-phospho-L-serine at 425}
Evidence (PubMed): 11779505, 11779503, 9670020, 15350224, 17272273, 9311995
Follows, from another pathway: Phosphorylation of SMAD2,3 by Activin:Activin Receptor (in Signaling by Activin)
Leads on, in another pathway, to: WWTR1 binds SMAD2/3:SMAD4 heterotrimer (in SMAD2/SMAD3:SMAD4 heterotrimer regulates transcription); The SMAD2/3:SMAD4 complex transfers to the nucleus (in SMAD2/SMAD3:SMAD4 heterotrimer regulates transcription)

Reaction 8: Latent TGF-beta-1 is cleaved by FURIN
Pre-TGFB1 complex => TGF-beta-1:LAP1
Location: Golgi lumen
Catalysed by: FURIN [Golgi membrane], serine-type endopeptidase activity (EC 3.4.21.-)
Where:
  Pre-TGFB1 complex = complex of 2 TGFB1(30-390)
  TGF-beta-1:LAP1 = complex of 2 TGFB1(30-278), TGFB1 homodimer
  TGFB1 homodimer = complex of 2 TGFB1
Evidence (PubMed): 11141505, 7737999, 11390472, 12482908
Leads to: step 9

Reaction 9: Secretion and activation of the latent large complex of TGF-beta-1
TGF-beta-1:LAP1 [Golgi lumen] => TGFB1:LAP1 [extracellular region]
Where:
  TGFB1:LAP1 = complex of 2 TGFB1(30-278), Dimeric TGFB1
Evidence (PubMed): 15564041, 12482908

Reaction 10: LTBP4 binds TGF-Beta-1
LTBP4 + TGFB1:LAP1 => LTBP4:TGFB1:LAP1
Location: extracellular region
Where:
  LTBP4:TGFB1:LAP1 = complex of LTBP4, TGFB1:LAP1
Evidence (PubMed): 12429738, 15307633, 19349279, 21900405, 18585707, 19513754, 10646116, 8756760, 10930463

Reaction 11: CBL binds TGFBR2
TGFBR2 [plasma membrane] + CBL [cytosol] => TGFBR2:CBL [plasma membrane]
Where:
  TGFBR2:CBL = complex of TGFBR2, CBL
Evidence (PubMed): 23290524
Leads to: step 12

Reaction 12: CBL neddylates TGFBR2
2 NEDD8-AcM-UBE2M [cytosol] + TGFBR2:CBL [plasma membrane] => NEDD8-K556,K567-TGFBR2 [plasma membrane] + CBL [cytosol] + 2 AcM-UBE2M [cytosol]
Catalysed by: TGFBR2:CBL [plasma membrane], ubiquitin-protein transferase activity (EC 6.3.2.19)
Where:
  NEDD8-AcM-UBE2M = complex of C111-AcM-UBE2M-G76-NEDD8, G76-NEDD8-C111-AcM-UBE2M
  C111-AcM-UBE2M-G76-NEDD8: with S-(glycyl)-L-cysteine (Cys-Gly) at 76
  G76-NEDD8-C111-AcM-UBE2M: with S-(glycyl)-L-cysteine (Cys-Gly) at 111, N-acetyl-L-methionine at 1
  NEDD8-K556,K567-TGFBR2: with neddylated lysine at 556, neddylated lysine at 567
  AcM-UBE2M: with N-acetyl-L-methionine at 1
Evidence (PubMed): 23290524

Reaction 13: LTBP1, LTBP3 bind TGF-Beta
3 LTBP1 + TGFB:LAP => LTBP1,LTBP3:TGFB:LAP
Location: extracellular region
Where:
  TGFB:LAP = any of TGFB1:LAP1, TGFB2:LAP2, TGFB3:LAP3
  TGFB2:LAP2 = complex of 2 TGFB2(21-302), 2 TGFB2
  TGFB3:LAP3 = complex of 2 TGFB3, 2 TGFB3(24-300)
  LTBP1,LTBP3:TGFB:LAP = any of LTBP1:TGFB1:LAP1, LTBP1,LTBP3:TGFB2:LAP2, LTBP1,LTBP3:TGFB3:LAP3
  LTBP1:TGFB1:LAP1 = complex of LTBP1, TGFB1:LAP1
  LTBP1,LTBP3:TGFB2:LAP2 = complex of LTBP1, TGFB2:LAP2
  LTBP1,LTBP3:TGFB3:LAP3 = complex of LTBP1, TGFB3:LAP3
Evidence (PubMed): 12429738, 15307633, 19349279, 21900405, 18585707, 19513754, 10646116, 21175431, 10930463, 8756760
Leads to: step 14

Reaction 14: Latent TGF-beta-1 binds integrins
LTBP1:TGFB1:LAP1 [extracellular region] + LAP1 binding-integrins [plasma membrane] => LTBP1:TGFB1:LAP1:LAP1-binding integrins [plasma membrane]
Where:
  LAP1 binding-integrins = any of Integrin alphaVbeta1, Integrin alphaVbeta3, Integrin alphaVbeta5, Integrin alphaVbeta6, Integrin alphaVbeta8, Integrin alpha8beta1
  Integrin alphaVbeta1 = complex of ITGAV(31-1048), ITGB1
  Integrin alphaVbeta3 = complex of ITGAV(31-1048), ITGB3
  Integrin alphaVbeta5 = complex of ITGB5, ITGAV(31-1048)
  Integrin alphaVbeta6 = complex of ITGAV(31-1048), ITGB6
  Integrin alphaVbeta8 = complex of ITGAV(31-1048), ITGB8
  Integrin alpha8beta1 = complex of ITGB1, ITGA8(39-1063)
  LTBP1:TGFB1:LAP1:LAP1-binding integrins = complex of LTBP1, TGFB1:LAP1, LAP1 binding-integrins
Evidence (PubMed): 9725916, 11970960, 12415008, 12358597, 10025398, 16877343

Reaction 15: Fibrillin-1 binds latent TGF-beta
LTBPs + Fibrillin-1 => LTBPs:Fibrillin-1
Location: extracellular region
Where:
  LTBPs = any of LTBP1, LTBP4, LTBP2
  LTBPs:Fibrillin-1 = complex of LTBPs, Fibrillin-1
Evidence (PubMed): 12429738, 15307633, 19349279, 18585707, 19513754, 10646116, 8756760

Reaction 16: Latent TGF-beta-3 binds integrins
LAP3-binding integrins [plasma membrane] + TGFB3:LAP3 [extracellular region] => TGF-beta-3:LAP3:LAP3-binding integrins [plasma membrane]
Where:
  LAP3-binding integrins = any of Integrin alphaVbeta1, Integrin alphaVbeta3, Integrin alphaVbeta5, Integrin alphaVbeta6, Integrin alphaVbeta8
  TGF-beta-3:LAP3:LAP3-binding integrins = complex of LAP3-binding integrins, TGFB3:LAP3
Evidence (PubMed): 12358597, 21646718

Genes (sub-pathways included) (36): A0A8I3NUE4, A0A8I3PFZ3, BAMBI, CBL, FKBP1A, FURIN, ITGA8, ITGAV, ITGB1, ITGB3, ITGB5, ITGB6, ITGB8, LTBP1, LTBP2, LTBP4, MTMR4, Madh3, NEDD8, PMEPA1, RPS27A, SMAD2, SMAD4, SMAD7, SMURF2, STRAP, STUB1, TGFB1, TGFB2, TGFB3, TGFBR1, TGFBR2, TGFBR3, UBA52, UBE2M, ZFYVE9